Malonyl-CoA biosynthesis in Devosia chinhatensis

Class: Lipid metabolism. Proteins placed by automatic annotation (unreviewed entries).

Sub-pathway: malonyl-CoA from acetyl-CoA
Step 1 of 1: biotin carboxylase (EC 6.3.4.14). Genes: VE26_07155 (A0A0F5FL84)
  N(6)-biotinyl-L-lysyl-[protein] + hydrogencarbonate + ATP = N(6)-carboxybiotinyl-L-lysyl-[protein] + ADP + phosphate + H(+) [RHEA:13501]
Step 1 of 1: acetyl-CoA carboxytransferase (EC 2.1.3.15). Genes: accA (VE26_12860, A0A0F5FFH3), accD (VE26_14775, A0A0F5FGH1)
  N(6)-carboxybiotinyl-L-lysyl-[protein] + acetyl-CoA = N(6)-biotinyl-L-lysyl-[protein] + malonyl-CoA [RHEA:54728]
